MapMan bin: Photosynthesis > photophosphorylation > ATP synthase complex > assembly
Species: Helianthus annuus
Database: MapMan bin assignment (PLAZA 5.0)
Identifier: 1.1.9.3
Parent bin: Photosynthesis > photophosphorylation > ATP synthase complex
Child terms with annotated genes: Photosynthesis > photophosphorylation > ATP synthase complex > assembly > assembly factor (CGL160) (1); Photosynthesis > photophosphorylation > ATP synthase complex > assembly > assembly factor (BFA1) (2); Photosynthesis > photophosphorylation > ATP synthase complex > assembly > assembly factor (BFA3) (2)

Photosynthesis > photophosphorylation > ATP synthase complex > assembly > assembly factor (CGL160) (1):
- HanXRQChr17g0557951

Photosynthesis > photophosphorylation > ATP synthase complex > assembly > assembly factor (BFA1) (2):
- HanXRQChr09g0264041
- HanXRQChr08g0223741

Photosynthesis > photophosphorylation > ATP synthase complex > assembly > assembly factor (BFA3) (2):
- HanXRQChr12g0373591
- HanXRQChr14g0433731
